A KEGG organism pathway
Organism: Egretta garzetta (little egret) (Eukaryotes > Animals > Birds > other Neoaves)
Genes are placed on KEGG's reference pathway by orthology. The organism may not use every step.
Only part of this genome's gene assignments is listed here.

## Reaction sequence 1 (genes listed for only part of it)
(1) UDP-glucose <=> UDP-glucuronate. UDP-glucose + H2O + 2 NAD+ <=> UDP-glucuronate + 2 NADH + 2 H+ (R00286, EC 1.1.1.22). Catalysed by UDPglucose 6-dehydrogenase: UGDH (104128473).
(2) UDP-glucuronate <=> beta-D-Glucuronoside. UDP-glucuronate + ROH <=> UDP + beta-D-Glucuronoside (R01383, EC 2.4.1.17). Catalysed by glucuronosyltransferase: 104122539, 104122551, UGT2B17 (104135543).
(3) beta-D-Glucuronoside => D-Glucuronate. H2O + beta-D-Glucuronoside <=> D-Glucuronate + Alcohol (R01478, EC 3.2.1.31). Catalysed by beta-glucuronidase: GUSB (104131919); klotho: KL (104131371).
(4) D-Glucuronate <=> L-Gulonate. L-Gulonate + NADP+ <=> D-Glucuronate + NADPH + H+ (R01481, EC 1.1.1.2). Catalysed by alcohol dehydrogenase (NADP+): AKR1A1 (104126259).
(5) L-Gulonate <=> 3-Dehydro-L-gulonate. L-Gulonate + NAD+ <=> 3-Dehydro-L-gulonate + NADH + H+ (R02640, EC 1.1.1.45). Catalysed by L-gulonate 3-dehydrogenase: CRYL1 (104134722).
(6) 3-Dehydro-L-gulonate <=> L-Xylulose. Reaction R01905.
(7) L-Xylulose <=> Xylitol. Xylitol + NADP+ <=> L-Xylulose + NADPH + H+ (R01904, EC 1.1.1.10). Catalysed by L-xylulose reductase: DCXR (104131244).
(8) Xylitol <=> D-Xylulose. Xylitol + NAD+ <=> D-Xylulose + NADH + H+ (R01896, EC 1.1.1.14). Catalysed by L-iditol 2-dehydrogenase: SORD (104130688).
(9) D-Xylulose <=> D-Xylulose 5-phosphate. ATP + D-Xylulose <=> ADP + D-Xylulose 5-phosphate (R01639, EC 2.7.1.17). Catalysed by xylulokinase: XYLB (104130995).

## Further reactions
- D-Glucose 1-phosphate => UDP-glucose. UTP + D-Glucose 1-phosphate <=> Diphosphate + UDP-glucose (R00289, EC 2.7.7.9). Catalysed by UTP--glucose-1-phosphate uridylyltransferase: UGP2 (104129119).
- Xylitol <=> D-Xylose. Xylitol + NADP+ <=> D-Xylose + NADPH + H+ (R01431, EC 1.1.1.21). Catalysed by aldehyde reductase: 104134389, 104134390, 104135078.
- D-Ribulose 5-phosphate <=> D-Xylulose 5-phosphate (R01529, EC 5.1.3.1). Catalysed by ribulose-phosphate 3-epimerase: RPE (104124346).
- D-Ribulose <=> D-Ribulose 5-phosphate. ATP + D-Ribulose <=> ADP + D-Ribulose 5-phosphate (R01526, EC 2.7.1.47). Catalysed by D-ribulokinase: FGGY (104123943).
- L-Arabitol <=> L-Arabinose. L-Arabitol + NAD+ <=> L-Arabinose + NADH + H+ (R01758, EC 1.1.1.21). Catalysed by aldehyde reductase: 104134389, 104134390, 104135078.
- L-Arabitol <=> L-Arabinose. L-Arabitol + NADP+ <=> L-Arabinose + NADPH + H+ (R01759, EC 1.1.1.21). Catalysed by aldehyde reductase: 104134389, 104134390, 104135078.
- D-Ribitol 5-phosphate <=> CDP-ribitol. CTP + D-Ribitol 5-phosphate <=> Diphosphate + CDP-ribitol (R02921, EC 2.7.7.40). Catalysed by D-ribitol-5-phosphate cytidylyltransferase: CRPPA (104133024).

This pathway is Pentose and glucuronate interconversions - Egretta garzetta (little egret).
KEGG pathway egz00040
Class: Metabolism > Carbohydrate metabolism

## Modules complete in this genome
- Ascorbate biosynthesis, animals, glucose-1P => ascorbate (M00129)
- Glucuronate pathway (uronate pathway) (M00014)
